Dopamine biosynthesis in Oreochromis aureus

Class: Catecholamine biosynthesis. Proteins placed by automatic annotation (unreviewed entries).

Sub-pathway: dopamine from L-tyrosine
Step 1 of 2: tyrosine 3-monooxygenase (EC 1.14.16.2). Genes: TH (A0A668TPC9)
  (6R)-L-erythro-5,6,7,8-tetrahydrobiopterin + L-tyrosine + O2 = (4aS,6R)-4a-hydroxy-L-erythro-5,6,7,8-tetrahydrobiopterin + L-dopa [RHEA:18201]
